Cell cycle organisation > DNA replication > elongation > single-stranded-DNA binding RPA complex
Zea mays, MapMan bin assignment (PLAZA 5.0)

Identifier: 13.2.3.5
Parent bin: Cell cycle organisation > DNA replication > elongation
Child terms with annotated genes: Cell cycle organisation > DNA replication > elongation > single-stranded-DNA binding RPA complex > component RPA1 (4); Cell cycle organisation > DNA replication > elongation > single-stranded-DNA binding RPA complex > component RPA2 (4); Cell cycle organisation > DNA replication > elongation > single-stranded-DNA binding RPA complex > component RPA3 (5)

Cell cycle organisation > DNA replication > elongation > single-stranded-DNA binding RPA complex > component RPA1 (4):
- LOC100280726 (uncharacterized LOC100280726)
- LOC100273584 (Replication protein A DNA-binding subunit)
- LOC100285427 (uncharacterized LOC100285427)
- LOC100383373 (Replication protein A 70 kDa DNA-binding subunit A)

Cell cycle organisation > DNA replication > elongation > single-stranded-DNA binding RPA complex > component RPA2 (4):
- LOC100272286 (uncharacterized LOC100272286)
- LOC100285013 (OB-fold nucleic acid binding domain containing protein)
- LOC100285903 (OB-fold nucleic acid binding domain containing protein)
- LOC103627452 (replication protein A 32 kDa subunit B)

Cell cycle organisation > DNA replication > elongation > single-stranded-DNA binding RPA complex > component RPA3 (5):
- Zm00001eb198520
- LOC100126965 (uncharacterized LOC100126965)
- Zm00001eb007300
- LOC100283481 (uncharacterized LOC100283481)
- Zm00001eb121860
